DNA damage response > nucleotide excision repair (NER) > multi-functional TFIIh complex > CAK kinase module
Lolium perenne, MapMan bin assignment (PLAZA 5.0)

Identifier: 14.6.3.1
Parent bin: DNA damage response > nucleotide excision repair (NER) > multi-functional TFIIh complex
Child terms with annotated genes: DNA damage response > nucleotide excision repair (NER) > multi-functional TFIIh complex > CAK kinase module > scaffolding subunit TFB3 (1); DNA damage response > nucleotide excision repair (NER) > multi-functional TFIIh complex > CAK kinase module > cyclin subunit (2)

DNA damage response > nucleotide excision repair (NER) > multi-functional TFIIh complex > CAK kinase module > scaffolding subunit TFB3 (1):
- V3.Lp_chr7_0.1G1330

DNA damage response > nucleotide excision repair (NER) > multi-functional TFIIh complex > CAK kinase module > cyclin subunit (2):
V3.Lp_chr4_0G28958, V3.Lp_chr4_0G6046
